Pathway: Amino sugar and nucleotide sugar metabolism - Thermus thermophilus HB27
KEGG pathway tth00520
Organism: Thermus thermophilus HB27 (Prokaryotes > Bacteria > Deinococcota > Thermus)
Derived from the reference map by orthology, which does not show that the pathway is active here.
Class: Metabolism > Glycan biosynthesis and metabolism

UDP-MurNAc biosynthesis, Fru-6P => UDP-MurNAc (module M00995, complete in this genome):
1) D-Fructose 6-phosphate => D-Glucosamine 6-phosphate. L-Glutamine + D-Fructose 6-phosphate <=> L-Glutamate + D-Glucosamine 6-phosphate (R00768, EC 2.6.1.16). Catalysed by glutamine---fructose-6-phosphate transaminase (isomerizing): TT_C1074, TT_C1533.
2) D-Glucosamine 6-phosphate <=> alpha-D-Glucosamine 1-phosphate. alpha-D-Glucosamine 1-phosphate <=> D-Glucosamine 6-phosphate (R02060, EC 5.4.2.10). Catalysed by phosphoglucosamine mutase: TT_C0691.
3) alpha-D-Glucosamine 1-phosphate => N-Acetyl-alpha-D-glucosamine 1-phosphate. Acetyl-CoA + alpha-D-Glucosamine 1-phosphate <=> CoA + N-Acetyl-alpha-D-glucosamine 1-phosphate (R05332, EC 2.3.1.157). Catalysed by bifunctional UDP-N-acetylglucosamine pyrophosphorylase / glucosamine-1-phosphate N-acetyltransferase: TT_C0017.
4) N-Acetyl-alpha-D-glucosamine 1-phosphate => UDP-N-acetyl-alpha-D-glucosamine. UTP + N-Acetyl-alpha-D-glucosamine 1-phosphate <=> Diphosphate + UDP-N-acetyl-alpha-D-glucosamine (R00416, EC 2.7.7.23). Catalysed by bifunctional UDP-N-acetylglucosamine pyrophosphorylase / glucosamine-1-phosphate N-acetyltransferase: TT_C0017.
5) UDP-N-acetyl-alpha-D-glucosamine => UDP-N-acetyl-3-(1-carboxyvinyl)-D-glucosamine. Phosphoenolpyruvate + UDP-N-acetyl-alpha-D-glucosamine <=> UDP-N-acetyl-3-(1-carboxyvinyl)-D-glucosamine + Orthophosphate (R00660, EC 2.5.1.7). Catalysed by UDP-N-acetylglucosamine 1-carboxyvinyltransferase: TT_C1854.
6) UDP-N-acetyl-3-(1-carboxyvinyl)-D-glucosamine => UDP-N-acetylmuramate. UDP-N-acetylmuramate + NAD+ <=> UDP-N-acetyl-3-(1-carboxyvinyl)-D-glucosamine + NADH + H+ (R03191, EC 1.3.1.98). Catalysed by UDP-N-acetylmuramate dehydrogenase: TT_C0721. Alternatively: UDP-N-acetylmuramate + NADP+ <=> UDP-N-acetyl-3-(1-carboxyvinyl)-D-glucosamine + NADPH + H+ (R03192, EC 1.3.1.98). Catalysed by UDP-N-acetylmuramate dehydrogenase: TT_C0721.

UDP-Gal biosynthesis, Gal => UDP-Gal (module M00554, complete in this genome):
1) alpha-D-Galactose => alpha-D-Galactose 1-phosphate. ATP + alpha-D-Galactose <=> ADP + alpha-D-Galactose 1-phosphate (R01092, EC 2.7.1.6). Catalysed by galactokinase: TT_C0226.
2) alpha-D-Galactose 1-phosphate <=> UDP-alpha-D-galactose. UDP-glucose + alpha-D-Galactose 1-phosphate <=> D-Glucose 1-phosphate + UDP-alpha-D-galactose (R00955, EC 2.7.7.12). Catalysed by UDPglucose--hexose-1-phosphate uridylyltransferase: TT_P0071.

UDP-Galf biosynthesis, UDP-Glc => UDP-Galf (module M01004, complete in this genome):
1) UDP-glucose <=> UDP-alpha-D-galactose (R00291, EC 5.1.3.2). Catalysed by UDP-glucose 4-epimerase: TT_C0222.
2) UDP-alpha-D-galactose <=> UDP-alpha-D-galactofuranose (R00505, EC 5.4.99.9). Catalysed by UDP-galactopyranose mutase: TT_C0529.

UDP-Glc biosynthesis, Glc => UDP-Glc (module M00549, partly present):
1) alpha-D-Glucose => alpha-D-Glucose 6-phosphate. ATP + alpha-D-Glucose <=> ADP + alpha-D-Glucose 6-phosphate (R01786, EC 2.7.1.2). Catalysed by glucokinase: TT_C1688.
2) alpha-D-Glucose 6-phosphate <=> D-Glucose 1-phosphate. D-Glucose 1-phosphate <=> alpha-D-Glucose 6-phosphate (R00959, EC 5.4.2.2). Catalysed by phosphoglucomutase: TT_C1630.
3) D-Glucose 1-phosphate <=> UDP-glucose. Reaction R00289. No gene is listed for this step.

GDP-Man biosynthesis, Fru-6P => GDP-Man (module M01000, partly present):
1) D-Fructose 6-phosphate <=> D-Mannose 6-phosphate. D-Mannose 6-phosphate <=> D-Fructose 6-phosphate (R00772, EC 5.3.1.8). Catalysed by mannose-6-phosphate isomerase: TT_C0980.
2) D-Mannose 6-phosphate <=> D-Mannose 1-phosphate. Reaction R01818. No gene is listed for this step.
3) D-Mannose 1-phosphate <=> GDP-mannose. GTP + D-Mannose 1-phosphate <=> Diphosphate + GDP-mannose (R00885, EC 2.7.7.13). Catalysed by mannose-1-phosphate guanylyltransferase: TT_C1388.

Further reactions:
UDP-N-acetyl-alpha-D-glucosamine <=> UDP-N-acetyl-D-mannosamine (R00420, EC 5.1.3.14). Catalysed by UDP-N-acetylglucosamine 2-epimerase (non-hydrolysing): TT_C0948.
N-Acetyl-D-glucosamine 6-phosphate => D-Glucosamine 6-phosphate. N-Acetyl-D-glucosamine 6-phosphate + H2O <=> D-Glucosamine 6-phosphate + Acetate (R02059, EC 3.5.1.25). Catalysed by N-acetylglucosamine-6-phosphate deacetylase: TT_P0025.
alpha-D-Glucose 6-phosphate <=> beta-D-Fructose 6-phosphate (R02740, EC 5.3.1.9). Catalysed by glucose-6-phosphate isomerase: TT_C1710.
alpha-D-Glucose 6-phosphate <=> D-Fructose 6-phosphate (R13199, EC 5.3.1.9). Catalysed by glucose-6-phosphate isomerase: TT_C1710.
D-Glucose 1-phosphate <=> ADP-glucose. ATP + D-Glucose 1-phosphate <=> Diphosphate + ADP-glucose (R00948, EC 2.7.7.27). Catalysed by glucose-1-phosphate adenylyltransferase: TT_C1976.
D-Glucose 1-phosphate => dTDP-glucose. dTTP + D-Glucose 1-phosphate <=> Diphosphate + dTDP-glucose (R02328, EC 2.7.7.24). Catalysed by glucose-1-phosphate thymidylyltransferase: TT_C1762.
UDP-L-arabinose <=> UDP-L-arabinofuranose (R09009, EC 5.4.99.9). Catalysed by UDP-galactopyranose mutase: TT_C0529.
D-Fructose => D-Fructose 6-phosphate. ATP + D-Fructose <=> ADP + D-Fructose 6-phosphate (R00760, EC 2.7.1.4). Catalysed by fructokinase: TT_C0630.

Compounds on the reference map, across all species:
UDP-glucose; D-Glucose; UDP-N-acetyl-alpha-D-glucosamine; UDP-alpha-D-galactose; D-Fructose 6-phosphate; D-Fructose; GDP-mannose; D-Glucose 1-phosphate; N-Acetyl-D-glucosamine; D-Mannose; UDP-glucuronate; D-Xylose; UDP-D-xylose; D-Glucuronate; UDP-N-acetyl-D-galactosamine; D-Arabinose; L-Arabinose; alpha-D-Glucose; D-Mannose 6-phosphate; GDP-L-fucose; D-Glucosamine; D-Galacturonate; D-Glucosamine 6-phosphate; N-Acetyl-D-glucosamine 6-phosphate; GDP-glucose; alpha-D-Galactose 1-phosphate; Chitin; ADP-glucose; CDP-glucose; UDP-D-galacturonate; D-Mannose 1-phosphate; N-Acetyl-D-mannosamine; alpha-D-Glucose 6-phosphate; Pectin; Chitosan; dTDP-glucose; UDP-L-arabinose; GDP-D-mannuronate; alpha-D-Galactose; L-Fucose; UDP-N-acetylmuramate; N-Acetyl-D-galactosamine; UDP-N-acetyl-D-mannosamine; UDP-apiose; Chitobiose; D-Galactosamine; GDP-L-galactose; 1,4-beta-D-Xylan; Arabinan; N-Acetylmuramate; L-Fucose 1-phosphate; UDP-alpha-D-galactofuranose; alpha-D-Xylose 1-phosphate; beta-L-Arabinose 1-phosphate; 1-Phospho-alpha-D-galacturonate; N-Acetyl-D-mannosamine 6-phosphate; N-Acetyl-alpha-D-glucosamine 1-phosphate; UDP-N-acetyl-3-(1-carboxyvinyl)-D-glucosamine; D-Glucuronate 1-phosphate; D-Glucosaminide; alpha-D-Glucosamine 1-phosphate; N-Acetyl-D-galactosamine 6-phosphate; D-Galactosamine 6-phosphate; UDP-6-sulfoquinovose; GDP-L-gulose; alpha-D-Arabinopyranose 1-phosphate; N-Acetylmuramic acid 6-phosphate; GDP-D-arabinopyranose; N-Acetyl-alpha-D-galactosamine 1-phosphate; UDP-L-arabinofuranose; 1,6-Anhydro-N-acetyl-beta-muramate; N-Acetylmuramic acid alpha-1-phosphate; alpha-D-Galactosamine 1-phosphate

Modules complete in this genome:
UDP-Gal biosynthesis, Gal => UDP-Gal (M00554)
UDP-GlcNAc biosynthesis, prokaryotes, Fru-6P => UDP-GlcNAc (M00909)
UDP-MurNAc biosynthesis, Fru-6P => UDP-MurNAc (M00995)
UDP-Galf biosynthesis, UDP-Glc => UDP-Galf (M01004)

Related pathways:
Glycolysis / Gluconeogenesis; Pentose and glucuronate interconversions; Fructose and mannose metabolism; Galactose metabolism; Starch and sucrose metabolism; Streptomycin biosynthesis; Biosynthesis of various nucleotide sugars; Peptidoglycan biosynthesis
